# Endocytosis - Aphidius gifuensis
KEGG pathway agif04144
Organism: Aphidius gifuensis (Eukaryotes > Animals > Insects > Hymenoptera)
The steps and any description are KEGG's general ones. This genome's genes are matched to them by orthology.
Class: Cellular Processes > Transport and catabolism

Endocytosis is a mechanism for cells to remove ligands, nutrients, and plasma membrane (PM) proteins, and lipids from the cell surface, bringing them into the cell interior. Transmembrane proteins entering through clathrin-dependent endocytosis (CDE) have sequences in their cytoplasmic domains that bind to the APs (adaptor-related protein complexes) and enable their rapid removal from the PM. In addition to APs and clathrin, there are numerous accessory proteins including dynamin. Depending on the various proteins that enter the endosome membrane, these cargoes are sorted to distinct destinations. Some cargoes, such as nutrient receptors, are recycled back to the PM. Ubiquitylated membrane proteins, such as activated growth-factor receptors, are sorted into intraluminal vesicles and eventually end up in the lysosome lumen via multivesicular endosomes (MVEs). There are distinct mechanisms of clathrin-independent endocytosis (CIE) depending upon the cargo and the cell type.

[Interactions and regulation (reference wiring, genes placed by orthology)]
* babo phosphorylates 122851434 [SMAD3].
* The complex of EndoA + Cbl binds Egfr/122849000 [FGFR3]/122851266 [FGFR3].
* The complex of lqf + Eps-15 binds Egfr/122849000 [FGFR3]/122851266 [FGFR3].
* Cbl group (Cbl, Nedd4, Traf6, elgi, Smurf, Su(dx)) ubiquitinates Egfr/122849000 [FGFR3]/122851266 [FGFR3].
* Src64B phosphorylates 122854226 [CAV3].
* Vps45 binds Rbsn-5.
* Rbsn-5 binds Past1.
* Past1 binds Rip11.
* Rip11 binds Rab11.
* Vps60 binds Vps4.
* Vps4 binds Vta1.
* 122854214 [CHMP7] binds shrb/122848485 [CHMP4C].
* shrb/122848485 [CHMP4C] binds ALiX/122855106 [PDCD6IP].
* Chmp1 binds the complex of Vps4 + Vta1 and Vps2.
* Hrs binds Stam.
* Mvb12 binds ALiX/122855106 [PDCD6IP].

[Genes]
* Arf51F (122854297): ADP-ribosylation factor 6 [K07941]
* PIP5K59B (122860862): phosphatidylinositol 4-phosphate 5-kinase type-1 alpha-like isoform X1 [K00889; EC 2.7.1.68]
* Pld (122858786): phospholipase D1 isoform X1 [K01115; EC 3.1.4.4]
* 122848961: dynamin-like isoform X1 [K01528; EC 3.6.5.5]
* 122853887: dynamin-like [K01528; EC 3.6.5.5]
* 122853892: LOW QUALITY PROTEIN: dynamin-1-like [K01528; EC 3.6.5.5]
* 122853899: dynamin-3-like [K01528; EC 3.6.5.5]
* 122855135: dynamin-1-like [K01528; EC 3.6.5.5]
* 122855140: dynamin-1-like [K01528; EC 3.6.5.5]
* shi (122855400): dynamin isoform X1 [K01528; EC 3.6.5.5]
* 122856256: uncharacterized protein LOC122856256 [K01528; EC 3.6.5.5]
* 122859445: dynamin-like [K01528; EC 3.6.5.5]
* 122860006: dynamin-like [K01528; EC 3.6.5.5]
* Chc (122855062): clathrin heavy chain [K04646]
* AP-2alpha (122849088): AP-2 complex subunit alpha [K11824]
* AP-2mu (122855203): AP-2 complex subunit mu [K11826]
* AP-2sigma (122857753): AP-2 complex subunit sigma [K11827]
* babo (122860334): TGF-beta receptor type-1 isoform X1 [K04674; EC 2.7.11.30]
* Sara (122851608): zinc finger FYVE domain-containing protein 9 isoform X1 [K04679]
* 122851434: mothers against decapentaplegic homolog 3-like isoform X1 [K23605]
* Egfr (122860326): LOW QUALITY PROTEIN: epidermal growth factor receptor [K04361; EC 2.7.10.1]
* 122849000: fibroblast growth factor receptor homolog 1-like isoform X1 [K05094; EC 2.7.10.1]
* 122851266: tyrosine-protein kinase receptor torso-like [K05094; EC 2.7.10.1]
* Cbl (122853386): E3 ubiquitin-protein ligase CBL-B isoform X1 [K04707; EC 2.3.2.27]
* EndoA (122860277): endophilin-A isoform X1 [K11247]
* Amph (122850272): amphiphysin isoform X1 [K12562]
* lqf (122859585): epsin-2 isoform X1 [K12471]
* Eps-15 (122850049): epidermal growth factor receptor substrate 15-like 1 isoform X1 [K12472]
* Nedd4 (122851741): E3 ubiquitin-protein ligase NEDD4 isoform X1 [K10591; EC 2.3.2.26]
* Traf6 (122854142): TNF receptor-associated factor 6 [K03175; EC 2.3.2.27]
* elgi (122858580): E3 ubiquitin-protein ligase NRDP1 isoform X1 [K11981; EC 2.3.2.27]
* Smurf (122851303): E3 ubiquitin-protein ligase SMURF2 isoform X1 [K04678; EC 2.3.2.26]
* Su(dx) (122852323): E3 ubiquitin-protein ligase Su(dx)-like [K05633; EC 2.3.2.26]
* 122854032: low density lipoprotein receptor adapter protein 1-A-like isoform X1 [K12474]
* Dab (122853282): protein disabled-like [K12475]
* Gprk1 (122848918): G protein-coupled receptor kinase 1 [K00910; EC 2.7.11.15]
* Gprk2 (122860994): G protein-coupled receptor kinase 5 [K08291; EC 2.7.11.16]
* krz (122851397): beta-arrestin-1 isoform X1 [K04439]
* Arp2 (122853340): actin-related protein 2 isoform X1 [K17260]
* Arp3 (122856697): actin-related protein 3B [K18584]
* Arpc1 (122850151): actin-related protein 2/3 complex subunit 1A-A [K05757]
* Arpc2 (122860400): probable actin-related protein 2/3 complex subunit 2 [K05758]
* Arpc3A (122852454): actin-related protein 2/3 complex subunit 3 [K05756]
* Arpc4 (122854603): actin-related protein 2/3 complex subunit 4 [K05755]
* Arpc5 (122852946): actin-related protein 2/3 complex subunit 5-A [K05754]
* 122849001: heat shock protein 70 A1-like [K03283]
* 122851919: heat shock protein 70 A1-like [K03283]
* 122853748: heat shock protein 70 A1-like [K03283]
* 122854655: heat shock 70 kDa protein-like [K03283]
* Hsc70-4 (122857448): heat shock 70 kDa protein cognate 4 [K03283]
* 122857777: heat shock protein 68-like [K03283]
* 122859282: heat shock protein 70 B2-like [K03283]
* 122860652: heat shock 70 kDa protein II-like [K03283]
* SWIP (122859224): WASH complex subunit 4 [K18465]
* Strump (122854405): WASH complex subunit 5-like [K18464]
* 122852148: WASH complex subunit 2-like [K18462]
* 122851501: WASH complex subunit 1 [K18461]
* CCDC53 (122848238): WASH complex subunit 3 isoform X1 [K18463]
* cpa (122861125): F-actin-capping protein subunit alpha [K10364]
* cpb (122859531): F-actin-capping protein subunit beta [K10365]
* Vps29 (122860179): vacuolar protein sorting-associated protein 29 [K18467]
* Vps26 (122850149): vacuolar protein sorting-associated protein 26B-like [K18466]
* Vps35 (122848070): vacuolar protein sorting-associated protein 35 isoform X1 [K18468]
* Snx3 (122851326): sorting nexin-12 [K17918]
* 122854380: uncharacterized protein LOC122854380 isoform X1 [K11839; EC 3.4.19.12]
* 122855076: ubiquitin carboxyl-terminal hydrolase 8-like [K11839; EC 3.4.19.12]
* 122858550: STAM-binding protein-like [K11866; EC 3.4.19.12]
* Rab7 (122859561): ras-related protein Rab-7a [K07897; EC 3.6.5.2]
* Hrs (122857768): hepatocyte growth factor-regulated tyrosine kinase substrate isoform X1 [K12182]
* Stam (122849221): signal transducing adapter molecule 1 isoform X1 [K04705]
* TSG101 (122858608): tumor susceptibility gene 101 protein [K12183]
* Mvb12 (122852906): multivesicular body subunit 12B isoform X1 [K12186]
* Vps28 (122848211): vacuolar protein sorting-associated protein 28 homolog [K12184]
* Vsp37A (122848611): vacuolar protein sorting-associated protein 37A [K12185]
* Vps37B (122855626): vacuolar protein sorting-associated protein 37B [K12185]
* lsn (122858951): vacuolar-sorting protein SNF8 [K12188]
* Vps36 (122858987): vacuolar protein-sorting-associated protein 36 [K12190]
* Vps25 (122861154): vacuolar protein-sorting-associated protein 25 [K12189]
* Vps20 (122858361): charged multivesicular body protein 6-A [K12195]
* shrb (122852124): charged multivesicular body protein 4b [K12194]
* 122848485: uncharacterized protein LOC122848485 [K24782]
* Vps24 (122851312): charged multivesicular body protein 3 [K12193]
* Vps2 (122854855): charged multivesicular body protein 2a [K12191]
* 122854214: charged multivesicular body protein 7 [K15053]
* Vps4 (122858360): vacuolar protein sorting-associated protein 4 [K12196]
* Vta1 (122853046): vacuolar protein sorting-associated protein VTA1 homolog isoform X1 [K12199]
* Chmp1 (122851149): charged multivesicular body protein 1b [K12197]
* Vps60 (122849504): charged multivesicular body protein 5 [K12198]
* Ist1 (122861179): IST1 homolog isoform X1 [K19476]
* ALiX (122851829): programmed cell death 6-interacting protein [K12200]
* 122855106: programmed cell death 6-interacting protein-like [K12200]
* 122858265: maspardin-like isoform X1 [K19367]
* Snx1 (122860524): sorting nexin-2-like [K17917]
* Snx6 (122858270): sorting nexin-6 isoform X1 [K17920]
* Src64B (122860742): tyrosine-protein kinase Src64B isoform X1 [K05704; EC 2.7.10.2]
* Rho1 (122857675): ras-like GTP-binding protein Rho1 isoform X1 [K04513]
* 122854226: caveolin-3-like isoform X1 [K12959]
* Rab5 (122858450): ras-related protein Rab-5B-like [K07888]
* Rbpn-5 (122855165): rab GTPase-binding effector protein 1 isoform X1 [K12480]
* Rbsn-5 (122849761): rabenosyn-5 isoform X1 [K12481]
* 122858995: RUN and FYVE domain-containing protein 2 isoform X1 [K12482]
* Past1 (122861219): EH domain-containing protein 1 [K12483]
* Vps45 (122861080): vacuolar protein sorting-associated protein 45 [K12479]
* 122859272: sorting nexin-4-like [K17919]
* Rab10 (122860633): ras-related protein Rab-10 [K07903]
* 122854576: ras-related protein Rab-8A-like isoform X1 [K07901]
* 122854602: ras-related protein Rab-8A-like isoform X1 [K07901]
* Rab35 (122858391): ras-related protein Rab-35-like [K07876]
* Rab11 (122859525): ras-related protein Rab-11A [K07904]
* Rip11 (122852939): rab11 family-interacting protein 1 [K12484]
* Khc (122851851): kinesin heavy chain isoform X1 [K10396; EC 5.6.1.3]
* nuf (122850050): rab11 family-interacting protein 4 [K12485]
* 122860702: partitioning defective 3 homolog [K04237]
* par-6 (122860536): partitioning defective protein 6 [K06093]
* aPKC (122852452): atypical protein kinase C isoform X1 [K06069; EC 2.7.11.13]
* Cdc42 (122856883): cdc42 homolog [K04393]
* Git (122857284): ARF GTPase-activating protein GIT1 [K12487]
* Asap (122853216): arfGAP with SH3 domain, ANK repeat and PH domain-containing protein isoform X1 [K12488]
* CenB1A (122855441): arf-GAP with coiled-coil, ANK repeat and PH domain-containing protein 2 isoform X1 [K12489]
* CenG1A (122854782): centaurin-gamma-1A [K12491]
* ArfGAP1 (122856594): ADP-ribosylation factor GTPase-activating protein 1 isoform X1 [K12492]
* ArfGAP3 (122847507): ADP-ribosylation factor GTPase-activating protein 2 [K12493]
* Efa6 (122850237): PH and SEC7 domain-containing protein-like isoform X1 [K12494]
* siz (122857882): IQ motif and SEC7 domain-containing protein 1 isoform X1 [K12495]
* step (122858343): cytohesin-1 isoform X1 [K18441]
* Sec71 (122851653): brefeldin A-inhibited guanine nucleotide-exchange protein 1 [K18442]
* garz (122849693): Golgi-specific brefeldin A-resistance guanine nucleotide exchange factor 1 [K18443]
* Arf79F (122857245): ADP-ribosylation factor 1 [K07937]
* Arf102F (122858178): ADP-ribosylation factor 2 [K07939]
* 122861060: ADP-ribosylation factor 4-like [K07939]
